A KEGG organism pathway
Organism: Ideonella dechloratans (Prokaryotes > Bacteria > Betaproteobacteria > Ideonella)
Derived from the reference map by orthology, which does not show that the pathway is active here.

## Reaction sequence 1
Step 1: L-Glutamate => L-Glutamyl 5-phosphate. ATP + L-Glutamate <=> ADP + L-Glutamyl 5-phosphate (R00239, EC 2.7.2.11). Catalysed by glutamate 5-kinase: proB (LRM40_14045).
Step 2: L-Glutamyl 5-phosphate => L-Glutamate 5-semialdehyde. L-Glutamate 5-semialdehyde + Orthophosphate + NADP+ <=> L-Glutamyl 5-phosphate + NADPH + H+ (R03313, EC 1.2.1.41). Catalysed by glutamate-5-semialdehyde dehydrogenase: LRM40_16085.
Step 3: L-Glutamate 5-semialdehyde <=> (S)-1-Pyrroline-5-carboxylate. L-Glutamate 5-semialdehyde <=> (S)-1-Pyrroline-5-carboxylate + H2O (R03314). Non-enzymatic.
Step 4: (S)-1-Pyrroline-5-carboxylate <=> L-Proline. L-Proline + NADP+ <=> (S)-1-Pyrroline-5-carboxylate + NADPH + H+ (R01251, EC 1.5.1.2). Catalysed by pyrroline-5-carboxylate reductase: proC (LRM40_00885).

## Reaction sequence 2
Step 1: L-Proline => (S)-1-Pyrroline-5-carboxylate. L-Proline + Quinone <=> (S)-1-Pyrroline-5-carboxylate + Hydroquinone (R01253, EC 1.5.5.2). Catalysed by RHH-type transcriptional regulator, proline utilization regulon repressor / proline dehydrogenase / delta 1-pyrroline-5-carboxylate dehydrogenase: LRM40_00830.
Step 2: (S)-1-Pyrroline-5-carboxylate <=> L-Glutamate 5-semialdehyde. L-Glutamate 5-semialdehyde <=> (S)-1-Pyrroline-5-carboxylate + H2O (R03314). Non-enzymatic.
Step 3: L-Glutamate 5-semialdehyde => L-Glutamate. L-Glutamate 5-semialdehyde + NADP+ + H2O <=> L-Glutamate + NADPH + H+ (R13148, EC 1.2.1.88). Catalysed by RHH-type transcriptional regulator, proline utilization regulon repressor / proline dehydrogenase / delta 1-pyrroline-5-carboxylate dehydrogenase: LRM40_00830.

## Reaction sequence 3 (genes listed for only part of it)
Step 1: L-Arginine => Agmatine. L-Arginine <=> Agmatine + CO2 (R00566, EC 4.1.1.19). Catalysed by arginine decarboxylase: LRM40_09710; arginine decarboxylase: LRM40_12705.
Step 2: Agmatine => Putrescine. Agmatine + H2O <=> Putrescine + Urea (R01157, EC 3.5.3.11). Catalysed by agmatinase: speB (LRM40_09550).
Step 3: New starting compound: S-Adenosyl-L-methionine => S-Adenosylmethioninamine. Reaction R00178. No gene is listed for this step.
Step 4: S-Adenosylmethioninamine + Putrescine => Spermidine. S-Adenosylmethioninamine + Putrescine <=> 5'-Methylthioadenosine + Spermidine (R01920, EC 2.5.1.16). Catalysed by spermidine synthase: LRM40_16170.

## Reaction sequence 4 (genes listed for only part of it)
Step 1: Putrescine => gamma-L-Glutamylputrescine. Reaction R07414. No gene is listed for this step.
Step 2: gamma-L-Glutamylputrescine => gamma-Glutamyl-gamma-aminobutyraldehyde. gamma-L-Glutamylputrescine + H2O + Oxygen <=> gamma-Glutamyl-gamma-aminobutyraldehyde + Ammonia + Hydrogen peroxide (R07415, EC 1.4.3.-). Catalysed by gamma-glutamylputrescine oxidase: LRM40_09565.
Step 3: gamma-Glutamyl-gamma-aminobutyraldehyde => 4-(L-gamma-Glutamylamino)butanoate. gamma-Glutamyl-gamma-aminobutyraldehyde + NAD+ + H2O <=> 4-(L-gamma-Glutamylamino)butanoate + NADH + H+ (R07417, EC 1.2.1.99). Catalysed by 4-(gamma-glutamylamino)butanal dehydrogenase: LRM40_18495. Alternatively: gamma-Glutamyl-gamma-aminobutyraldehyde + NADP+ + H2O <=> 4-(L-gamma-Glutamylamino)butanoate + NADPH + H+ (R07418, EC 1.2.1.99). Catalysed by 4-(gamma-glutamylamino)butanal dehydrogenase: LRM40_18495.
Step 4: 4-(L-gamma-Glutamylamino)butanoate => 4-Aminobutanoate. Reaction R07419. No gene is listed for this step.

## Further reactions
L-Arginine => N2-Succinyl-L-arginine. Succinyl-CoA + L-Arginine <=> CoA + N2-Succinyl-L-arginine (R00832, EC 2.3.1.109). Catalysed by arginine N-succinyltransferase: LRM40_15755, LRM40_15760.
(S)-1-Pyrroline-5-carboxylate <=> L-Proline. L-Proline + NAD+ <=> (S)-1-Pyrroline-5-carboxylate + NADH + H+ (R01248, EC 1.5.1.2). Catalysed by pyrroline-5-carboxylate reductase: proC.
L-Arginine => L-Ornithine. L-Arginine + H2O <=> L-Ornithine + Urea (R00551, EC 3.5.3.1). Catalysed by arginase: rocF (LRM40_12795).
4-Guanidinobutanamide => 4-Guanidinobutanoate. 4-Guanidinobutanamide + H2O <=> 4-Guanidinobutanoate + Ammonia (R03180, EC 3.5.1.4). Catalysed by amidase: LRM40_00205, LRM40_16230.
4-Guanidinobutanoate <=> 4-Aminobutanoate. 4-Guanidinobutanoate + H2O <=> 4-Aminobutanoate + Urea (R01990, EC 3.5.3.7). Catalysed by guanidinobutyrase: speB (LRM40_08235).
4-Guanidinobutanal => 4-Guanidinobutanoate. 4-Guanidinobutanal + NAD+ + H2O <=> 4-Guanidinobutanoate + NADH + H+ (R03177, EC 1.2.1.54). Catalysed by 4-guanidinobutyraldehyde dehydrogenase / NAD-dependent aldehyde dehydrogenase: LRM40_09610.
4-Aminobutyraldehyde => 4-Aminobutanoate. 4-Aminobutyraldehyde + NAD+ + H2O <=> 4-Aminobutanoate + NADH + H+ (R02549, EC 1.2.1.-). Catalysed by 4-guanidinobutyraldehyde dehydrogenase / NAD-dependent aldehyde dehydrogenase: LRM40_09610.
Putrescine => 4-Aminobutyraldehyde. Putrescine + Pyruvate <=> 4-Aminobutyraldehyde + L-Alanine (R08714, EC 2.6.1.113). Catalysed by putrescine---pyruvate transaminase: LRM40_09580.
Spermidine => 4-Aminobutyraldehyde. Spermidine + Oxygen + H2O <=> 1,3-Diaminopropane + 4-Aminobutyraldehyde + Hydrogen peroxide (R01914, EC 1.5.99.6). Catalysed by spermidine dehydrogenase: LRM40_16440.
Spermidine => 4-Aminobutyraldehyde. Spermidine + Acceptor + H2O <=> 1,3-Diaminopropane + 4-Aminobutyraldehyde + Reduced acceptor (R01915, EC 1.5.99.6). Catalysed by spermidine dehydrogenase: LRM40_16440.
Creatinine => N-Methylhydantoin. Creatinine + H2O <=> N-Methylhydantoin + Ammonia (R02922, EC 3.5.4.21). Catalysed by cytosine/creatinine deaminase: LRM40_13375.
L-Glutamate 5-semialdehyde => L-Glutamate. L-Glutamate 5-semialdehyde + NAD+ + H2O <=> L-Glutamate + NADH + H+ (R00245, EC 1.2.1.88). Catalysed by RHH-type transcriptional regulator, proline utilization regulon repressor / proline dehydrogenase / delta 1-pyrroline-5-carboxylate dehydrogenase: LRM40_00830.
(S)-1-Pyrroline-5-carboxylate => L-Glutamate. (S)-1-Pyrroline-5-carboxylate + NAD+ + 2 H2O <=> L-Glutamate + NADH + H+ (R00707, EC 1.2.1.88). Catalysed by RHH-type transcriptional regulator, proline utilization regulon repressor / proline dehydrogenase / delta 1-pyrroline-5-carboxylate dehydrogenase: LRM40_00830.
L-Proline => Hydroxyproline. L-Proline + 2-Oxoglutarate + Oxygen <=> Hydroxyproline + Succinate + CO2 (R01252, EC 1.14.11.2). Catalysed by prolyl 4-hydroxylase: LRM40_12635.
L-1-Pyrroline-3-hydroxy-5-carboxylate => Hydroxyproline. Hydroxyproline + NAD+ <=> L-1-Pyrroline-3-hydroxy-5-carboxylate + NADH + H+ (R03291, EC 1.5.1.2). Catalysed by pyrroline-5-carboxylate reductase: proC.
L-1-Pyrroline-3-hydroxy-5-carboxylate => Hydroxyproline. Hydroxyproline + NADP+ <=> L-1-Pyrroline-3-hydroxy-5-carboxylate + NADPH + H+ (R03293, EC 1.5.1.2). Catalysed by pyrroline-5-carboxylate reductase: proC.
L-4-Hydroxyglutamate semialdehyde => L-erythro-4-Hydroxyglutamate. L-erythro-4-Hydroxyglutamate + NADH + H+ <=> L-4-Hydroxyglutamate semialdehyde + NAD+ + H2O (R05051, EC 1.2.1.88). Catalysed by RHH-type transcriptional regulator, proline utilization regulon repressor / proline dehydrogenase / delta 1-pyrroline-5-carboxylate dehydrogenase: LRM40_00830.
L-erythro-4-Hydroxyglutamate => (4R)-4-Hydroxy-2-oxoglutarate. D-Aspartate + (4R)-4-Hydroxy-2-oxoglutarate <=> Oxaloacetate + L-erythro-4-Hydroxyglutamate (R05053, EC 2.6.1.21). Catalysed by D-alanine transaminase: LRM40_02420.
L-1-Pyrroline-3-hydroxy-5-carboxylate => L-erythro-4-Hydroxyglutamate. L-1-Pyrroline-3-hydroxy-5-carboxylate + NAD+ + 2 H2O <=> L-erythro-4-Hydroxyglutamate + NADH + H+ (R04444, EC 1.2.1.88). Catalysed by RHH-type transcriptional regulator, proline utilization regulon repressor / proline dehydrogenase / delta 1-pyrroline-5-carboxylate dehydrogenase: LRM40_00830.
L-1-Pyrroline-3-hydroxy-5-carboxylate => L-erythro-4-Hydroxyglutamate. L-1-Pyrroline-3-hydroxy-5-carboxylate + NADP+ + 2 H2O <=> L-erythro-4-Hydroxyglutamate + NADPH + H+ (R04445, EC 1.2.1.88). Catalysed by RHH-type transcriptional regulator, proline utilization regulon repressor / proline dehydrogenase / delta 1-pyrroline-5-carboxylate dehydrogenase: LRM40_00830.
L-Ornithine <=> L-Proline. L-Ornithine <=> L-Proline + Ammonia (R00671, EC 4.3.1.12). Catalysed by ornithine cyclodeaminase: LRM40_16240.
Peptide => L-Proline. Peptide + H2O <=> L-Proline + Peptide (R00135, EC 3.4.11.5). Catalysed by proline iminopeptidase: LRM40_00455, pip (LRM40_10695).

The pathway described above: Arginine and proline metabolism - Ideonella dechloratans
KEGG pathway idc00330
Class: Metabolism > Amino acid metabolism

## Modules complete in this genome
Proline biosynthesis, glutamate => proline (M00015)
Proline degradation, proline => glutamate (M00970)
